Organism: Aulosira laxa NIES-50, genome GCA_002368055.1 (Cyanobacteriota); 10 of 12 orthologous groups of one pathway present.

- MetL1, Aspartate kinase (COG0527; EC 2.7.2.4): NIES50_52690 (BAZ76670.1, 615 aa)
- Asd, Aspartate-semialdehyde dehydrogenase (COG0136; EC 1.2.1.11): NIES50_44670 (BAZ75876.1, 345 aa)
- DapA, 4-hydroxy-tetrahydrodipicolinate synthase (COG0329; EC 4.3.3.7): NIES50_44660 (BAZ75875.1, 294 aa)
- DapB, 4-hydroxy-tetrahydrodipicolinate reductase (COG0289; EC 1.17.1.8): NIES50_32880 (BAZ74709.1, 278 aa)
- AbgB, N-acetyldiaminopimelate deacetylase (COG1473; EC 3.5.1.47): NIES50_06590 (BAZ72106.1, 407 aa), NIES50_10190 (BAZ72465.1, 405 aa)
- DapF, Diaminopimelate epimerase (COG0253; EC 5.1.1.7): NIES50_06340 (BAZ72085.1, 279 aa)
- LysA, Diaminopimelate decarboxylase (COG0019; EC 4.1.1.20): NIES50_63850 (BAZ77754.1, 467 aa)
- LysX, LysW-2-aminoadipate ligase (COG0189; EC 6.3.2.43): NIES50_05650 (BAZ72016.1, 328 aa), NIES50_55950 (BAZ76993.1, 287 aa)
- Lys2b, 2-aminoadipate reductase (COG3320; EC 1.2.1.31): NIES50_38110 (BAZ75231.1, 1449 aa), NIES50_46640 (BAZ76067.1, 503 aa), NIES50_50920 (BAZ76494.1, 1470 aa), NIES50_55300 (BAZ76928.1, 1056 aa)
- Saccharopine reductase, EC 1.5.1.10 (COG1748): NIES50_60300 (BAZ77401.1, 376 aa)
Not found in this genome: DapD (COG2171), ARO8 (COG1167)

Pathway or system: Lysine biosynthesis.
